Glycolysis in Methanohalophilus euhalobius

Class: Carbohydrate degradation. Proteins placed by automatic annotation (unreviewed entries).

Sub-pathway: D-glyceraldehyde 3-phosphate and glycerone phosphate from D-glucose
Step 2 of 4: glucose-6-phosphate isomerase (EC 5.3.1.9). Genes: SAMN06295989_103128 (A0A285F7S7)
  alpha-D-glucose 6-phosphate = beta-D-fructose 6-phosphate [RHEA:11816]

Sub-pathway: D-glyceraldehyde 3-phosphate from glycerone phosphate
Step 1 of 1: triose-phosphate isomerase (EC 5.3.1.1). Genes: tpiA (SAMN06295989_10552, A0A285G0X6)
  D-glyceraldehyde 3-phosphate = dihydroxyacetone phosphate [RHEA:18585]

Sub-pathway: pyruvate from D-glyceraldehyde 3-phosphate
Step 1 of 5: glyceraldehyde-3-phosphate dehydrogenase (phosphorylating) (EC 1.2.1.12); glyceraldehyde-3-phosphate dehydrogenase (NAD(P)(+)) (phosphorylating) (EC 1.2.1.59). Genes: gap (SAMN06295989_10116, A0A285EJY9)
  D-glyceraldehyde 3-phosphate + phosphate + NAD(+) = (2R)-3-phospho-glyceroyl phosphate + NADH + H(+) [RHEA:10300]
  D-glyceraldehyde 3-phosphate + phosphate + NADP(+) = (2R)-3-phospho-glyceroyl phosphate + NADPH + H(+) [RHEA:10296]
Step 2 of 5: phosphoglycerate kinase (EC 2.7.2.3). Genes: pgk (SAMN06295989_10920, A0A285G6P5)
  (2R)-3-phosphoglycerate + ATP = (2R)-3-phospho-glyceroyl phosphate + ADP [RHEA:14801]
Step 3 of 5: phosphoglycerate mutase (2,3-diphosphoglycerate-dependent) (EC 5.4.2.11); phosphoglycerate mutase (2,3-diphosphoglycerate-independent) (EC 5.4.2.12). Genes: apgM (SAMN06295989_10565, A0A285FY42), gpmI (SAMN06295989_105103, A0A285FYE5)
  (2R)-2-phosphoglycerate = (2R)-3-phosphoglycerate [RHEA:15901]
Step 4 of 5: phosphopyruvate hydratase (EC 4.2.1.11). Genes: eno (SAMN06295989_11347, A0A285GCH8)
  (2R)-2-phosphoglycerate = phosphoenolpyruvate + H2O [RHEA:10164]
Step 5 of 5: pyruvate kinase (EC 2.7.1.40). Genes: SAMN06295989_101233 (A0A285EMH0)
  pyruvate + ATP = phosphoenolpyruvate + ADP + H(+) [RHEA:18157]

Not placed at a step:
Member: ADP-specific phosphofructokinase (EC 2.7.1.146). Genes: pfkC (SAMN06295989_10926, A0A285G680)
  beta-D-fructose 6-phosphate + ADP = beta-D-fructose 1,6-bisphosphate + AMP + H(+) [RHEA:20105]
